A KEGG organism pathway
Organism: Molossus molossus (Pallas's mastiff bat) (Eukaryotes > Animals > Mammals > Chiroptera)
The steps and any description are KEGG's general ones. This genome's genes are matched to them by orthology.

Reaction sequence 1
Step 1: alpha-D-Glucose => alpha-D-Glucose 6-phosphate. ATP + alpha-D-Glucose <=> ADP + alpha-D-Glucose 6-phosphate (R01786, EC 2.7.1.1, 2.7.1.2). Catalysed by hexokinase: HK3 (118644012), HK2 (118630629), HKDC1 (118632470), HK1 (118632471); glucokinase: GCK (118619794). Alternatively: alpha-D-Glucose + ADP <=> alpha-D-Glucose 6-phosphate + AMP (R09085, EC 2.7.1.147). Catalysed by ADP-dependent glucokinase: 118620149, ADPGK (118636169).
Step 2: alpha-D-Glucose 6-phosphate <=> D-Fructose 6-phosphate (R13199, EC 5.3.1.9). Catalysed by glucose-6-phosphate isomerase: GPI (118638466).
Step 3: D-Fructose 6-phosphate => D-Fructose 1,6-bisphosphate. ATP + D-Fructose 6-phosphate <=> ADP + D-Fructose 1,6-bisphosphate (R00756, EC 2.7.1.11). Catalysed by 6-phosphofructokinase 1: PFKL (118617445), PFKP (118636310), PFKM (118624229).
Step 4: D-Fructose 1,6-bisphosphate <=> Glycerone phosphate + D-Glyceraldehyde 3-phosphate (R01068, EC 4.1.2.13). Catalysed by fructose-bisphosphate aldolase, class I: ALDOC (118634750), ALDOA (118642310), ALDOB (118629778).
Step 5: Glycerone phosphate <=> D-Glyceraldehyde 3-phosphate. D-Glyceraldehyde 3-phosphate <=> Glycerone phosphate (R01015, EC 5.3.1.1). Catalysed by triosephosphate isomerase (TIM): TPI1 (118624143).
Step 6: D-Glyceraldehyde 3-phosphate <=> 3-Phospho-D-glyceroyl phosphate. D-Glyceraldehyde 3-phosphate + Orthophosphate + NAD+ <=> 3-Phospho-D-glyceroyl phosphate + NADH + H+ (R01061, EC 1.2.1.12). Catalysed by glyceraldehyde 3-phosphate dehydrogenase (phosphorylating): 118617167, 118641316, GAPDH (118623614), 118625320; glyceraldehyde-3-phosphate dehydrogenase (phosphorylating), spermatogenic: GAPDHS (118638629).
Step 7: 3-Phospho-D-glyceroyl phosphate <=> 3-Phospho-D-glycerate. ATP + 3-Phospho-D-glycerate <=> ADP + 3-Phospho-D-glyceroyl phosphate (R01512, EC 2.7.2.3). Catalysed by phosphoglycerate kinase: PGK1 (118635918), 118642414, PGK2 (118621837).
Step 8: 3-Phospho-D-glycerate <=> 2-Phospho-D-glycerate. 2-Phospho-D-glycerate <=> 3-Phospho-D-glycerate (R01518, EC 5.4.2.11). Catalysed by 2,3-bisphosphoglycerate-dependent phosphoglycerate mutase: 118625836, PGAM2 (118619793), PGAM1 (118632583); bisphosphoglycerate/phosphoglycerate mutase: BPGM (118619861).
Step 9: 2-Phospho-D-glycerate <=> Phosphoenolpyruvate. 2-Phospho-D-glycerate <=> Phosphoenolpyruvate + H2O (R00658, EC 4.2.1.11). Catalysed by enolase 1/2/3: ENO1 (118626339), ENO3 (118634068), ENO2 (118623632), ENO4 (118632204).
Step 10: Phosphoenolpyruvate => Pyruvate. ATP + Pyruvate <=> ADP + Phosphoenolpyruvate (R00200, EC 2.7.1.40). Catalysed by pyruvate kinase: PKM (118634545), 118635934; pyruvate kinase isozymes R/L: PKLR (118637241).

Reaction sequence 2
Step 1: Oxaloacetate => Phosphoenolpyruvate. GTP + Oxaloacetate <=> GDP + Phosphoenolpyruvate + CO2 (R00431, EC 4.1.1.32). Catalysed by phosphoenolpyruvate carboxykinase (GTP): PCK1 (118618925), PCK2 (118615675). Alternatively: ITP + Oxaloacetate <=> IDP + Phosphoenolpyruvate + CO2 (R00726, EC 4.1.1.32). Catalysed by phosphoenolpyruvate carboxykinase (GTP): PCK1, PCK2.
Step 2: Phosphoenolpyruvate <=> 2-Phospho-D-glycerate. Reaction R00658 (ENO1, ENO3, ENO2, ENO4), as in step 9 of reaction sequence 1.
Step 3: 2-Phospho-D-glycerate <=> 3-Phospho-D-glycerate. Reaction R01518 (118625836, PGAM2, PGAM1, BPGM), as in step 8 of reaction sequence 1.
Step 4: 3-Phospho-D-glycerate <=> 3-Phospho-D-glyceroyl phosphate. Reaction R01512 (PGK1, 118642414, PGK2), as in step 7 of reaction sequence 1.
Step 5: 3-Phospho-D-glyceroyl phosphate <=> D-Glyceraldehyde 3-phosphate. Reaction R01061 (118617167, 118641316, GAPDH, 118625320, GAPDHS), as in step 6 of reaction sequence 1.
Step 6: D-Glyceraldehyde 3-phosphate <=> Glycerone phosphate. Reaction R01015 (TPI1), as in step 5 of reaction sequence 1.
Step 7: Glycerone phosphate + D-Glyceraldehyde 3-phosphate <=> D-Fructose 1,6-bisphosphate. Reaction R01068 (ALDOC, ALDOA, ALDOB), as in step 4 of reaction sequence 1.
Step 8: D-Fructose 1,6-bisphosphate => D-Fructose 6-phosphate. D-Fructose 1,6-bisphosphate + H2O <=> D-Fructose 6-phosphate + Orthophosphate (R00762, EC 3.1.3.11). Catalysed by fructose-1,6-bisphosphatase I: FBP1 (118629515), FBP2 (118629672).

Reaction sequence 3
Step 1: Pyruvate + Thiamin diphosphate => 2-(alpha-Hydroxyethyl)thiamine diphosphate. Pyruvate + Thiamin diphosphate <=> 2-(alpha-Hydroxyethyl)thiamine diphosphate + CO2 (R00014, EC 1.2.4.1). Catalysed by pyruvate dehydrogenase E1 component subunit alpha: PDHA1 (118635756), PDHA2 (118643529); pyruvate dehydrogenase E1 component subunit beta: PDHB (118633091).
Step 2: 2-(alpha-Hydroxyethyl)thiamine diphosphate + Enzyme N6-(lipoyl)lysine <=> [Dihydrolipoyllysine-residue acetyltransferase] S-acetyldihydrolipoyllysine + Thiamin diphosphate (R03270, EC 1.2.4.1). Catalysed by pyruvate dehydrogenase E1 component subunit alpha: PDHA1, PDHA2; pyruvate dehydrogenase E1 component subunit beta: PDHB.
Step 3: [Dihydrolipoyllysine-residue acetyltransferase] S-acetyldihydrolipoyllysine <=> Acetyl-CoA + Enzyme N6-(dihydrolipoyl)lysine. Acetyl-CoA + Enzyme N6-(dihydrolipoyl)lysine <=> CoA + [Dihydrolipoyllysine-residue acetyltransferase] S-acetyldihydrolipoyllysine (R02569, EC 2.3.1.12). Catalysed by pyruvate dehydrogenase E2 component (dihydrolipoyllysine-residue acetyltransferase): DLAT (118627573).
- Alternative to steps 1-3: Pyruvate => Acetyl-CoA. Pyruvate + CoA + NAD+ <=> Acetyl-CoA + CO2 + NADH + H+ (R00209, EC 1.2.1.104). Catalysed by pyruvate dehydrogenase E1 component subunit alpha: PDHA1, PDHA2; pyruvate dehydrogenase E1 component subunit beta: PDHB; dihydrolipoyl dehydrogenase: DLD (118620026); pyruvate dehydrogenase E2 component (dihydrolipoyllysine-residue acetyltransferase): DLAT.
Step 4: Enzyme N6-(dihydrolipoyl)lysine <=> Enzyme N6-(lipoyl)lysine. Enzyme N6-(dihydrolipoyl)lysine + NAD+ <=> Enzyme N6-(lipoyl)lysine + NADH + H+ (R07618, EC 1.8.1.4). Catalysed by dihydrolipoyl dehydrogenase: DLD.

Further reactions
- alpha-D-Glucose <=> beta-D-Glucose (R01602, EC 5.1.3.3). Catalysed by aldose 1-epimerase: GALM (118631180).
- beta-D-Glucose => beta-D-Glucose 6-phosphate. ATP + beta-D-Glucose <=> ADP + beta-D-Glucose 6-phosphate (R01600, EC 2.7.1.1, 2.7.1.2). Catalysed by hexokinase: HK3, HK2, HKDC1, HK1; glucokinase: GCK.
- beta-D-Glucose <=> beta-D-Glucose 6-phosphate. beta-D-Glucose + ADP <=> beta-D-Glucose 6-phosphate + AMP (R09086, EC 2.7.1.147). Catalysed by ADP-dependent glucokinase: 118620149, ADPGK.
- alpha-D-Glucose 6-phosphate => alpha-D-Glucose. alpha-D-Glucose 6-phosphate + H2O <=> alpha-D-Glucose + Orthophosphate (R01788, EC 3.1.3.9). Catalysed by glucose-6-phosphatase: G6PC1 (118633799), G6PC3 (118634305), G6PC2 (118625387).
- alpha-D-Glucose 6-phosphate <=> beta-D-Glucose 6-phosphate (R02739, EC 5.3.1.9). Catalysed by glucose-6-phosphate isomerase: GPI.
- alpha-D-Glucose 6-phosphate <=> beta-D-Fructose 6-phosphate (R02740, EC 5.3.1.9). Catalysed by glucose-6-phosphate isomerase: GPI.
- 3-Phospho-D-glyceroyl phosphate <=> 2,3-Bisphospho-D-glycerate (R01662, EC 5.4.2.4). Catalysed by bisphosphoglycerate/phosphoglycerate mutase: BPGM.
- 2,3-Bisphospho-D-glycerate <=> 3-Phospho-D-glycerate. 2,3-Bisphospho-D-glycerate + Protein histidine <=> 3-Phospho-D-glycerate + Protein N(tau)-phospho-L-histidine (R01516, EC 5.4.2.11). Catalysed by bisphosphoglycerate/phosphoglycerate mutase: BPGM.
- 2,3-Bisphospho-D-glycerate => 2-Phospho-D-glycerate. 2,3-Bisphospho-D-glycerate + H2O <=> 2-Phospho-D-glycerate + Orthophosphate (R09532, EC 3.1.3.80). Catalysed by multiple inositol-polyphosphate phosphatase / 2,3-bisphosphoglycerate 3-phosphatase: MINPP1 (118632317).
- Acetate => Acetyl-CoA. ATP + Acetate + CoA <=> AMP + Diphosphate + Acetyl-CoA (R00235, EC 6.2.1.1). Catalysed by acetyl-CoA synthetase: ACSS2 (118618152), ACSS1 (118618957).
- Acetaldehyde <=> Acetate. Acetaldehyde + NAD+ + H2O <=> Acetate + NADH + H+ (R00710, EC 1.2.1.3). Catalysed by aldehyde dehydrogenase (NAD+): ALDH2 (118640421), ALDH3A2 (118641261), ALDH1B1 (118630203), ALDH16A1 (118638578); aldehyde dehydrogenase family 9 member A1: ALDH9A1 (118637299); aldehyde dehydrogenase family 7 member A1: ALDH7A1 (118641824).
- Acetaldehyde <=> Acetate. Acetaldehyde + NADP+ + H2O <=> Acetate + NADPH + H+ (R00711, EC 1.2.1.5). Catalysed by aldehyde dehydrogenase (NAD(P)+): ALDH3A1 (118641264), ALDH3B1 (118627658), 118628027.
- (S)-Lactate <=> Pyruvate. (S)-Lactate + NAD+ <=> Pyruvate + NADH + H+ (R00703, EC 1.1.1.27). Catalysed by L-lactate dehydrogenase: 118617516, 118617622, 118633405, 118626558, 118627853, LDHA (118628060), 118628222, 118621274, 118615303, LDHB (118623570), 118630861, 118625357.
- Ethanol <=> Acetaldehyde. Ethanol + NADP+ <=> Acetaldehyde + NADPH + H+ (R00746, EC 1.1.1.2). Catalysed by alcohol dehydrogenase (NADP+): AKR1A1 (118626342).
- Ethanol <=> Acetaldehyde. Ethanol + NAD+ <=> Acetaldehyde + NADH + H+ (R00754, EC 1.1.1.1). Catalysed by S-(hydroxymethyl)glutathione dehydrogenase / alcohol dehydrogenase: 118636554; alcohol dehydrogenase 1/7: 118626106, 118638633; alcohol dehydrogenase 6: ADH6 (118628872); alcohol dehydrogenase 4: 118629548, 118630665.
- D-Glucose 1-phosphate <=> alpha-D-Glucose 6-phosphate (R00959, EC 5.4.2.2). Catalysed by phosphoglucomutase: PGM1 (118626856); phosphoglucomutase / phosphopentomutase: PGM2 (118618692).

Other genes on the map
- PDHX (118628338): pyruvate dehydrogenase protein X component, mitochondrial isoform X1 [K13997]

Compounds on the reference map, across all species
Pyruvate; Acetyl-CoA; D-Glucose; Acetate; Oxaloacetate; Thiamin diphosphate; Phosphoenolpyruvate; Acetaldehyde; D-Fructose 6-phosphate; D-Glucose 1-phosphate; Glycerone phosphate; D-Glyceraldehyde 3-phosphate; (S)-Lactate; 3-Phospho-D-glycerate; beta-D-Glucose; 3-Phospho-D-glyceroyl phosphate; alpha-D-Glucose; D-Fructose 1,6-bisphosphate; Ethanol; 2-Phospho-D-glycerate; alpha-D-Glucose 6-phosphate; 2,3-Bisphospho-D-glycerate; beta-D-Glucose 6-phosphate; Salicin; 2-(alpha-Hydroxyethyl)thiamine diphosphate; Arbutin; Arbutin 6-phosphate; Salicin 6-phosphate; Enzyme N6-(lipoyl)lysine; Enzyme N6-(dihydrolipoyl)lysine; [Dihydrolipoyllysine-residue acetyltransferase] S-acetyldihydrolipoyllysine

Name of this pathway: Glycolysis / Gluconeogenesis - Molossus molossus (Pallas's mastiff bat)
KEGG pathway mmf00010
Class: Metabolism > Carbohydrate metabolism

Glycolysis is the process of converting glucose into pyruvate and generating small amounts of ATP (energy) and NADH (reducing power). It is a central pathway that produces important precursor metabolites: six-carbon compounds of glucose-6P and fructose-6P and three-carbon compounds of glycerone-P, glyceraldehyde-3P, glycerate-3P, phosphoenolpyruvate, and pyruvate. Acetyl-CoA, another important precursor metabolite, is produced by oxidative decarboxylation of pyruvate. When the enzyme genes of this pathway are examined in completely sequenced genomes, the reaction steps of three-carbon compounds from glycerone-P to pyruvate form a conserved core module, which is found in almost all organisms and which sometimes contains operon structures in bacterial genomes. Gluconeogenesis is a synthesis pathway of glucose from noncarbohydrate precursors. It is essentially a reversal of glycolysis with minor variations of alternative paths.

Modules complete in this genome
- Glycolysis, core module involving three-carbon compounds (M00002)
- Gluconeogenesis, oxaloacetate => fructose-6P (M00003)
- Glycolysis (Embden-Meyerhof pathway), glucose => pyruvate (M00001)
- Pyruvate oxidation, pyruvate => acetyl-CoA (M00307)

Related pathways
- Citrate cycle (TCA cycle); Pentose phosphate pathway; Starch and sucrose metabolism; Pyruvate metabolism; Propanoate metabolism
